# T-Cell Lymphoma 1A

Organism: Mus musculus
Source: Rat Genome Database disease ontology annotations
Evidence codes: ISO sequence orthology

Genes annotated directly (1):
- Tcl1 (T cell lymphoma breakpoint 1): ISO from OMIM

Identifier: DOID:9004189
Parent terms: is a T-cell non-Hodgkin lymphoma
